One subsystem of Gut microbiome atlas model msp_1785, a genome-scale metabolic model of Haemophilus quentini (metagenomic species pangenome msp_1785): 11 reactions.
The model file names no subsystems; reactions are grouped by the subsystem or pathway that their identifiers have in BiGG, VMH, KEGG or MetaCyc, so a group may be only a fragment of its pathway.

- CTP + KDO => PPi + CMP-KDO in the cytosol. CTP:3-deoxy-D-manno-octulosonate cytidylyltransferase (EC 2.7.7.38), no gene assigned.
- CMP-KDO + Lipid IV(A) <=> CMP + KDO-lipid IV(A) in the cytosol. 3-deoxy-D-manno-octulosonic acid transferase (EC 2.-.-.-), no gene assigned.
- CMP-KDO + KDO-lipid IV(A) <=> CMP + kdo2-lipid iva in the cytosol. 3-deoxy-D-manno-octulosonic acid transferase (EC 2.-.-.-), no gene assigned.
- ATP + D-Glycero-D-manno-heptose1-phosphate <=> PPi + ADP-D-glycero-D-manno-heptose in the cytosol. D-glycero-D-manno-hepose 1-phosphate adenyltransferase (EC 2.7.-.-, 2.7.7.-), no gene assigned.
- Sedoheptulose7-phosphate <=> D-Glycero-D-manno-heptose7-phosphate in the cytosol. sedoheptulose 7-phosphate isomerase (EC 5.-.-.-), no gene assigned.
- ATP + D-Glycero-D-manno-heptose7-phosphate => ADP + D-Glycero-D-manno-heptose1-7-bisphosphate in the cytosol. D-glycero-D-manno-heptose 7-phosphate kinase (EC 2.7.-.-, 2.7.1.-), no gene assigned.
- UDP-N-acetylglucosamine + HMA => UDP-3-O-(beta-hydroxymyristoyl)-N-acetylglucosamine + ACP in the cytosol. (R)-3-Hydroxytetradecanoly-[acyl-carrier-protein]:UDP-N-acetyl- (EC 2.3.1.129), no gene assigned.
- H2O + UDP-3-O-(beta-hydroxymyristoyl)-N-acetylglucosamine => Acetate + UDP-3-O-(beta-hydroxymyristoyl)-D-glucosamine in the cytosol. UDP-3-O-acetylglucosamine deacetylase (EC 3.5.1.-), no gene assigned.
- UDP-3-O-(beta-hydroxymyristoyl)-D-glucosamine + HMA => H+ + UDP-2,3-bis(3-hydroxytetradecanoyl)glucosamine + ACP in the cytosol. UDP-3-O-(3-hydroxymyristoyl)glucosamine acyltransferase (EC 2.3.1.-), no gene assigned.
- UDP-2,3-bis(3-hydroxytetradecanoyl)glucosamine + Lipid X <=> UDP + Lipid A disaccharide in the cytosol. UDP-2,3-bis(3-hydroxytetradecanoyl)-beta-D-glucosamine:2,3-bis-(3- (EC 2.4.1.182), no gene assigned.
- Lauroyl-KDO2-lipid IV(A) + Myristoyl-ACP => kdo2-lipid a + ACP in the cytosol. Endotoxin Synthesis (myristoyl transferase) (EC 2.3.1.-), no gene assigned.

Subsystem: Lipopolysaccharide biosynthesis